A KEGG organism pathway
Organism: Monodelphis domestica (gray short-tailed opossum) (Eukaryotes > Animals > Mammals > Didelphimorphia)
Projected from a reference pathway through KEGG orthologs, so not all of it need apply to this organism.

Reaction sequence 1 (genes listed for only part of it)
1) 5-Phospho-alpha-D-ribose 1-diphosphate + L-Glutamine => 5-Phosphoribosylamine. 5-Phosphoribosylamine + Diphosphate + L-Glutamate <=> L-Glutamine + 5-Phospho-alpha-D-ribose 1-diphosphate + H2O (R01072, EC 2.4.2.14). Catalysed by amidophosphoribosyltransferase: PPAT (107649340).
2) 5-Phosphoribosylamine => 5'-Phosphoribosylglycinamide. ATP + 5-Phosphoribosylamine + Glycine <=> ADP + Orthophosphate + 5'-Phosphoribosylglycinamide (R04144, EC 6.3.4.13). Catalysed by phosphoribosylamine--glycine ligase / phosphoribosylglycinamide formyltransferase / phosphoribosylformylglycinamidine cyclo-ligase: GART (100026350).
3) 5'-Phosphoribosylglycinamide => 5'-Phosphoribosyl-N-formylglycinamide. 10-Formyltetrahydrofolate + 5'-Phosphoribosylglycinamide <=> Tetrahydrofolate + 5'-Phosphoribosyl-N-formylglycinamide (R04325, EC 2.1.2.2). Catalysed by phosphoribosylamine--glycine ligase / phosphoribosylglycinamide formyltransferase / phosphoribosylformylglycinamidine cyclo-ligase: GART.
4) 5'-Phosphoribosyl-N-formylglycinamide => 2-(Formamido)-N1-(5'-phosphoribosyl)acetamidine. ATP + 5'-Phosphoribosyl-N-formylglycinamide + L-Glutamine + H2O <=> ADP + Orthophosphate + 2-(Formamido)-N1-(5'-phosphoribosyl)acetamidine + L-Glutamate (R04463, EC 6.3.5.3). Catalysed by phosphoribosylformylglycinamidine synthase: PFAS (100013885).
5) 2-(Formamido)-N1-(5'-phosphoribosyl)acetamidine => Aminoimidazole ribotide. ATP + 2-(Formamido)-N1-(5'-phosphoribosyl)acetamidine <=> ADP + Orthophosphate + Aminoimidazole ribotide (R04208, EC 6.3.3.1). Catalysed by phosphoribosylamine--glycine ligase / phosphoribosylglycinamide formyltransferase / phosphoribosylformylglycinamidine cyclo-ligase: GART.
6) Aminoimidazole ribotide => 5-Carboxyamino-1-(5-phospho-D-ribosyl)imidazole. Reaction R07404. No gene is listed for this step.
7) 5-Carboxyamino-1-(5-phospho-D-ribosyl)imidazole <=> 1-(5-Phospho-D-ribosyl)-5-amino-4-imidazolecarboxylate. Reaction R07405. No gene is listed for this step.
  Alternative to steps 6-7: Aminoimidazole ribotide <=> 1-(5-Phospho-D-ribosyl)-5-amino-4-imidazolecarboxylate. 1-(5-Phospho-D-ribosyl)-5-amino-4-imidazolecarboxylate <=> Aminoimidazole ribotide + CO2 (R04209, EC 4.1.1.21). Catalysed by phosphoribosylaminoimidazole carboxylase / phosphoribosylaminoimidazole-succinocarboxamide synthase: PAICS (100012535).
8) 1-(5-Phospho-D-ribosyl)-5-amino-4-imidazolecarboxylate <=> 1-(5'-Phosphoribosyl)-5-amino-4-(N-succinocarboxamide)-imidazole. ATP + 1-(5-Phospho-D-ribosyl)-5-amino-4-imidazolecarboxylate + L-Aspartate <=> ADP + Orthophosphate + 1-(5'-Phosphoribosyl)-5-amino-4-(N-succinocarboxamide)-imidazole (R04591, EC 6.3.2.6). Catalysed by phosphoribosylaminoimidazole carboxylase / phosphoribosylaminoimidazole-succinocarboxamide synthase: PAICS.
9) 1-(5'-Phosphoribosyl)-5-amino-4-(N-succinocarboxamide)-imidazole <=> 1-(5'-Phosphoribosyl)-5-amino-4-imidazolecarboxamide. 1-(5'-Phosphoribosyl)-5-amino-4-(N-succinocarboxamide)-imidazole <=> Fumarate + 1-(5'-Phosphoribosyl)-5-amino-4-imidazolecarboxamide (R04559, EC 4.3.2.2). Catalysed by adenylosuccinate lyase: ADSL (100027748).
10) 1-(5'-Phosphoribosyl)-5-amino-4-imidazolecarboxamide => 1-(5'-Phosphoribosyl)-5-formamido-4-imidazolecarboxamide. 10-Formyltetrahydrofolate + 1-(5'-Phosphoribosyl)-5-amino-4-imidazolecarboxamide <=> Tetrahydrofolate + 1-(5'-Phosphoribosyl)-5-formamido-4-imidazolecarboxamide (R04560, EC 2.1.2.3). Catalysed by phosphoribosylaminoimidazolecarboxamide formyltransferase / IMP cyclohydrolase: ATIC (100012538).
11) 1-(5'-Phosphoribosyl)-5-formamido-4-imidazolecarboxamide <=> IMP. IMP + H2O <=> 1-(5'-Phosphoribosyl)-5-formamido-4-imidazolecarboxamide (R01127, EC 3.5.4.10). Catalysed by phosphoribosylaminoimidazolecarboxamide formyltransferase / IMP cyclohydrolase: ATIC.

Reaction sequence 2
1) AMP => IMP. AMP + H2O <=> IMP + Ammonia (R00181, EC 3.5.4.6). Catalysed by AMP deaminase: AMPD2 (100033068), AMPD3 (100029814), AMPD1 (100009726).
2) IMP => Inosine. IMP + H2O <=> Inosine + Orthophosphate (R01126, EC 3.1.3.5). Catalysed by 5'-nucleotidase: NT5C1A (100027156), NT5C2 (100022628), NT5M (100009896), NT5C1B (100029956), NT5C (100027605), 100032364, NT5DC4 (100025946); 5'-nucleotidase: NT5E (100024945).
3) From the substrate of step 1: AMP => Adenosine. AMP + H2O <=> Adenosine + Orthophosphate (R00183, EC 3.1.3.5). Catalysed by 5'-nucleotidase: NT5C1A, NT5C2, NT5M, NT5C1B, NT5C, 100032364, NT5DC4; 5'-nucleotidase: NT5E.
4) Adenosine => Inosine. Adenosine + H2O <=> Inosine + Ammonia (R01560, EC 3.5.4.4). Catalysed by adenosine deaminase: ADA (100619873); purine-nucleoside/S-methyl-5'-thioadenosine phosphorylase / adenosine deaminase: LACC1 (100011850); adenosine deaminase CECR1: ADA2 (100021637).
5) Inosine <=> Hypoxanthine. Inosine + Orthophosphate <=> Hypoxanthine + alpha-D-Ribose 1-phosphate (R01863, EC 2.4.2.1). Catalysed by purine-nucleoside phosphorylase: 100014324, PNP (100029558); purine-nucleoside/S-methyl-5'-thioadenosine phosphorylase / adenosine deaminase: LACC1.
6) Hypoxanthine => Xanthine. Hypoxanthine + NAD+ + H2O <=> Xanthine + NADH + H+ (R01768, EC 1.17.1.4). Catalysed by xanthine dehydrogenase/oxidase: XDH (100031481). Alternatively: Hypoxanthine + Oxygen + H2O <=> Xanthine + Hydrogen peroxide (R01769, EC 1.17.3.2). Catalysed by xanthine dehydrogenase/oxidase: XDH.
7) Xanthine => Urate. Xanthine + NAD+ + H2O <=> Urate + NADH + H+ (R02103, EC 1.17.1.4). Catalysed by xanthine dehydrogenase/oxidase: XDH. Alternatively: Xanthine + H2O + Oxygen <=> Urate + Hydrogen peroxide (R02107, EC 1.17.3.2). Catalysed by xanthine dehydrogenase/oxidase: XDH.

Reaction sequence 3
1) Xanthine => Urate. Reaction R02103 (XDH), as in step 7 of reaction sequence 2. Alternatively: Reaction R02107 (XDH), as in step 7 of reaction sequence 2.
2) Urate => 5-Hydroxyisourate. Urate + Oxygen + H2O <=> 5-Hydroxyisourate + Hydrogen peroxide (R02106, EC 1.7.3.3). Catalysed by urate oxidase: 100012925.
3) 5-Hydroxyisourate => 5-Hydroxy-2-oxo-4-ureido-2,5-dihydro-1H-imidazole-5-carboxylate. 5-Hydroxyisourate + H2O <=> 5-Hydroxy-2-oxo-4-ureido-2,5-dihydro-1H-imidazole-5-carboxylate (R06601, EC 3.5.2.17). Catalysed by 5-hydroxyisourate hydrolase: 100027752.
4) 5-Hydroxy-2-oxo-4-ureido-2,5-dihydro-1H-imidazole-5-carboxylate => (S)-Allantoin. 5-Hydroxy-2-oxo-4-ureido-2,5-dihydro-1H-imidazole-5-carboxylate <=> (S)-Allantoin + CO2 (R06604, EC 4.1.1.97). Catalysed by 2-oxo-4-hydroxy-4-carboxy-5-ureidoimidazoline decarboxylase: URAD (100025244).
5) (S)-Allantoin <=> Allantoate. (S)-Allantoin + H2O <=> Allantoate (R02425, EC 3.5.2.5). Catalysed by allantoinase: 100021695.
6) Allantoate <=> Urea. Allantoate + H2O <=> (S)-Ureidoglycolate + Urea (R02422, EC 3.5.3.4). Catalysed by allantoicase: ALLC (100032281).

Reaction sequence 4
1) IMP => N6-(1,2-Dicarboxyethyl)-AMP. GTP + IMP + L-Aspartate <=> GDP + Orthophosphate + N6-(1,2-Dicarboxyethyl)-AMP (R01135, EC 6.3.4.4). Catalysed by adenylosuccinate synthase: ADSS1 (100016321), ADSS2 (100027228).
2) N6-(1,2-Dicarboxyethyl)-AMP => AMP. N6-(1,2-Dicarboxyethyl)-AMP <=> Fumarate + AMP (R01083, EC 4.3.2.2). Catalysed by adenylosuccinate lyase: ADSL.
3) AMP <=> ADP. ATP + AMP <=> 2 ADP (R00127, EC 2.7.4.3). Catalysed by adenylate kinase: AK1 (100011946), AK4 (100017433), AK7 (100023866), AK2 (100026105), 100025761, AK8 (100017521), AK5 (103098847); adenylate kinase: AK6 (100015977); adenylate/nucleoside-diphosphate kinase: AK9 (100029154). Alternatively: Nucleoside triphosphate + AMP <=> NDP + ADP (R00333, EC 2.7.4.10). Catalysed by nucleoside-triphosphate--adenylate kinase: AK3 (100014818).
4) ADP <=> ATP. ATP + NDP <=> ADP + Nucleoside triphosphate (R00331, EC 2.7.4.6). Catalysed by nucleoside-diphosphate kinase: NME3 (100010534), NME7 (100019176), NME2 (100012826), NME1 (100012868), NME6 (100010263), NME4 (103101146); adenylate/nucleoside-diphosphate kinase: AK9.

Reaction sequence 5
1) IMP => Xanthosine 5'-phosphate. IMP + NAD+ + H2O <=> Xanthosine 5'-phosphate + NADH + H+ (R01130, EC 1.1.1.205). Catalysed by IMP dehydrogenase: IMPDH1 (100019123), IMPDH2 (100020776).
2) Xanthosine 5'-phosphate => GMP. ATP + Xanthosine 5'-phosphate + Ammonia <=> AMP + Diphosphate + GMP (R01230, EC 6.3.5.2). Catalysed by GMP synthase (glutamine-hydrolysing): GMPS (100019487). Alternatively: ATP + Xanthosine 5'-phosphate + L-Glutamine + H2O <=> AMP + Diphosphate + GMP + L-Glutamate (R01231, EC 6.3.5.2). Catalysed by GMP synthase (glutamine-hydrolysing): GMPS.
3) GMP <=> GDP. ATP + GMP <=> ADP + GDP (R00332, EC 2.7.4.8). Catalysed by guanylate kinase: GUK1 (100026017).
4) GDP <=> GTP. ATP + GDP <=> ADP + GTP (R00330, EC 2.7.4.6). Catalysed by nucleoside-diphosphate kinase: NME3, NME7, NME2, NME1, NME6, NME4; adenylate/nucleoside-diphosphate kinase: AK9.

Reaction sequence 6
1) GMP => Guanosine. GMP + H2O <=> Guanosine + Orthophosphate (R01227, EC 3.1.3.5). Catalysed by 5'-nucleotidase: NT5C1A, NT5C2, NT5M, NT5C1B, NT5C, 100032364, NT5DC4; 5'-nucleotidase: NT5E.
2) Guanosine <=> Guanine. Guanosine + Orthophosphate <=> Guanine + alpha-D-Ribose 1-phosphate (R02147, EC 2.4.2.1). Catalysed by purine-nucleoside phosphorylase: 100014324, PNP; purine-nucleoside/S-methyl-5'-thioadenosine phosphorylase / adenosine deaminase: LACC1.
3) Guanine => Xanthine. Guanine + H2O <=> Xanthine + Ammonia (R01676, EC 3.5.4.3). Catalysed by guanine deaminase: GDA (100014959).
4) Xanthine => Urate. Reaction R02103 (XDH), as in step 7 of reaction sequence 2. Alternatively: Reaction R02107 (XDH), as in step 7 of reaction sequence 2.

Reaction sequence 7
1) ADP => dADP. dADP + Thioredoxin disulfide + H2O <=> Thioredoxin + ADP (R02017, EC 1.17.4.1). Catalysed by ribonucleoside-diphosphate reductase subunit M1: RRM1 (100013713); ribonucleoside-diphosphate reductase subunit M2: RRM2B (100030856), RRM2 (100031990).
2) dADP <=> dATP. ATP + dADP <=> ADP + dATP (R01137, EC 2.7.4.6). Catalysed by nucleoside-diphosphate kinase: NME3, NME7, NME2, NME1, NME6, NME4; adenylate/nucleoside-diphosphate kinase: AK9.
3) New starting compound: GDP => dGDP. dGDP + Thioredoxin disulfide + H2O <=> GDP + Thioredoxin (R02019, EC 1.17.4.1). Catalysed by ribonucleoside-diphosphate reductase subunit M1: RRM1; ribonucleoside-diphosphate reductase subunit M2: RRM2B, RRM2.
4) dGDP <=> dGTP. ATP + dGDP <=> ADP + dGTP (R01857, EC 2.7.4.6). Catalysed by nucleoside-diphosphate kinase: NME3, NME7, NME2, NME1, NME6, NME4; adenylate/nucleoside-diphosphate kinase: AK9.
5) New starting compound: CDP => dCDP. dCDP + Thioredoxin disulfide + H2O <=> Thioredoxin + CDP (R02024, EC 1.17.4.1). Catalysed by ribonucleoside-diphosphate reductase subunit M1: RRM1; ribonucleoside-diphosphate reductase subunit M2: RRM2B, RRM2.
6) dCDP => dCTP. ATP + dCDP <=> ADP + dCTP (R02326, EC 2.7.4.6). Catalysed by nucleoside-diphosphate kinase: NME3, NME7, NME2, NME1, NME6, NME4; adenylate/nucleoside-diphosphate kinase: AK9.
7) New starting compound: UDP => dUDP. dUDP + Thioredoxin disulfide + H2O <=> Thioredoxin + UDP (R02018, EC 1.17.4.1). Catalysed by ribonucleoside-diphosphate reductase subunit M1: RRM1; ribonucleoside-diphosphate reductase subunit M2: RRM2B, RRM2.
8) dUDP => dUTP. ATP + dUDP <=> ADP + dUTP (R02331, EC 2.7.4.6). Catalysed by nucleoside-diphosphate kinase: NME3, NME7, NME2, NME1, NME6, NME4; adenylate/nucleoside-diphosphate kinase: AK9.

Further reactions
  D-Ribose 5-phosphate => 5-Phospho-alpha-D-ribose 1-diphosphate. ATP + D-Ribose 5-phosphate <=> AMP + 5-Phospho-alpha-D-ribose 1-diphosphate (R01049, EC 2.7.6.1). Catalysed by ribose-phosphate pyrophosphokinase: PRPS2 (100017982), PRPS1 (100014432).
  1-(5'-Phosphoribosyl)-5-amino-4-imidazolecarboxamide <=> 5-Amino-4-imidazolecarboxyamide. 1-(5'-Phosphoribosyl)-5-amino-4-imidazolecarboxamide + Diphosphate <=> 5-Amino-4-imidazolecarboxyamide + 5-Phospho-alpha-D-ribose 1-diphosphate (R04378, EC 2.4.2.7). Catalysed by adenine phosphoribosyltransferase: APRT (100019032).
  Hypoxanthine => IMP. IMP + Diphosphate <=> Hypoxanthine + 5-Phospho-alpha-D-ribose 1-diphosphate (R01132, EC 2.4.2.8). Catalysed by hypoxanthine phosphoribosyltransferase: HPRT1 (554237), 103092060.
  Adenine <=> Deoxyadenosine. Deoxyadenosine + Orthophosphate <=> Adenine + 2-Deoxy-D-ribose 1-phosphate (R02557, EC 2.4.2.1). Catalysed by purine-nucleoside phosphorylase: 100014324, PNP.
  Deoxyadenosine => dAMP. ATP + Deoxyadenosine <=> ADP + dAMP (R02089, EC 2.7.1.76). Catalysed by deoxycitidine/deoxyadenosine/deoxyguanosine kinase: DCK (100014536).
  dAMP <=> dADP. ATP + dAMP <=> ADP + dADP (R01547, EC 2.7.4.3). Catalysed by adenylate kinase: AK1, AK4, AK7, AK2, 100025761, AK8, AK5; adenylate kinase: AK6; adenylate/nucleoside-diphosphate kinase: AK9.
  dAMP <=> Deoxyadenosine. dAMP + H2O <=> Deoxyadenosine + Orthophosphate (R02088, EC 3.1.3.5, 3.1.3.89). Catalysed by 5'-nucleotidase: NT5C1A, NT5C2, NT5M, NT5C1B, NT5C, 100032364, NT5DC4; 5'-deoxynucleotidase: HDDC2 (100030656); 5'-nucleotidase: NT5E.
  Deoxyadenosine => Deoxyinosine. Deoxyadenosine + H2O <=> Deoxyinosine + Ammonia (R02556, EC 3.5.4.4). Catalysed by adenosine deaminase: ADA; adenosine deaminase CECR1: ADA2.
  Deoxyinosine <=> Hypoxanthine. Deoxyinosine + Orthophosphate <=> Hypoxanthine + 2-Deoxy-D-ribose 1-phosphate (R02748, EC 2.4.2.1). Catalysed by purine-nucleoside phosphorylase: 100014324, PNP.
  Adenine => 8-Hydroxyadenine. Adenine + NAD+ + H2O <=> 8-Hydroxyadenine + NADH + H+ (R12987, EC 1.17.1.4). Catalysed by xanthine dehydrogenase/oxidase: XDH.
  8-Hydroxyadenine => 2,8-Dihydroxyadenine. 8-Hydroxyadenine + NAD+ + H2O <=> 2,8-Dihydroxyadenine + NADH + H+ (R12988, EC 1.17.1.4). Catalysed by xanthine dehydrogenase/oxidase: XDH.
  8-Hydroxyadenine => 2,8-Dihydroxyadenine. 8-Hydroxyadenine + H2O + Oxygen <=> 2,8-Dihydroxyadenine + Hydrogen peroxide (R12990, EC 1.17.3.2). Catalysed by xanthine dehydrogenase/oxidase: XDH.
  Adenine => 8-Hydroxyadenine. Adenine + H2O + Oxygen <=> 8-Hydroxyadenine + Hydrogen peroxide (R12989, EC 1.17.3.2). Catalysed by xanthine dehydrogenase/oxidase: XDH.
  AMP <=> Adenine. AMP + Diphosphate <=> Adenine + 5-Phospho-alpha-D-ribose 1-diphosphate (R00190, EC 2.4.2.7). Catalysed by adenine phosphoribosyltransferase: APRT.
  Adenosine <=> AMP. ATP + Adenosine <=> ADP + AMP (R00185, EC 2.7.1.20). Catalysed by adenosine kinase: ADK (100011774).
  Adenosine <=> Adenine. Adenosine + Orthophosphate <=> Adenine + alpha-D-Ribose 1-phosphate (R01561, EC 2.4.2.1). Catalysed by purine-nucleoside phosphorylase: 100014324, PNP; purine-nucleoside/S-methyl-5'-thioadenosine phosphorylase / adenosine deaminase: LACC1.
  Xanthine => Xanthosine 5'-phosphate. Xanthosine 5'-phosphate + Diphosphate <=> Xanthine + 5-Phospho-alpha-D-ribose 1-diphosphate (R02142, EC 2.4.2.8). Catalysed by hypoxanthine phosphoribosyltransferase: HPRT1, 103092060.
  Xanthosine 5'-phosphate => Xanthosine. Xanthosine 5'-phosphate + H2O <=> Xanthosine + Orthophosphate (R02719, EC 3.1.3.5). Catalysed by 5'-nucleotidase: NT5C1A, NT5C2, NT5M, NT5C1B, NT5C, 100032364, NT5DC4; 5'-nucleotidase: NT5E.
  Xanthosine <=> Xanthine. Xanthosine + Orthophosphate <=> Xanthine + alpha-D-Ribose 1-phosphate (R02297, EC 2.4.2.1). Catalysed by purine-nucleoside phosphorylase: 100014324, PNP.
  ADP => AMP. ADP + H2O <=> AMP + Orthophosphate (R00122, EC 3.6.1.5). Catalysed by apyrase: ENTPD8 (100022843), ENTPD3 (100025436), ENTPD1 (100022899), ENTPD8 (100023686).
  P1,P4-Bis(5'-adenosyl)tetraphosphate => ATP. P1,P4-Bis(5'-adenosyl)tetraphosphate + H2O <=> ATP + AMP (R00184, EC 3.6.1.17). Catalysed by bis(5'-nucleosidyl)-tetraphosphatase: NUDT2 (100021241).
  ATP => ADP. ATP + H2O <=> ADP + Orthophosphate (R00086, EC 3.6.1.15, 3.6.1.5, 3.6.1.-). Catalysed by adenosinetriphosphatase: ENTPD2 (100022598); apyrase: ENTPD8, ENTPD3, ENTPD1; nucleoside-triphosphatase: NTPCR (100021763).
  ATP => AMP. ATP + H2O <=> AMP + Diphosphate (R00087, EC 3.6.1.9). Catalysed by ectonucleotide pyrophosphatase/phosphodiesterase family member 1/3: ENPP1 (100031043), ENPP3 (100031034).
  ATP => 3',5'-Cyclic AMP. ATP <=> 3',5'-Cyclic AMP + Diphosphate (R00089, EC 4.6.1.1). Catalysed by adenylate cyclase 1: ADCY1 (100030463); adenylate cyclase 2: ADCY2 (100013164); adenylate cyclase 3: ADCY3 (100025332); adenylate cyclase 4: ADCY4 (100030872); adenylate cyclase 5: ADCY5 (100019274); adenylate cyclase 7: ADCY7 (100013823); adenylate cyclase 8: ADCY8 (100026554); adenylate cyclase 9: ADCY9 (100013831); adenylate cyclase 10: ADCY10 (100018346).
  3',5'-Cyclic AMP => AMP. 3',5'-Cyclic AMP + H2O <=> AMP (R00191, EC 3.1.4.17, 3.1.4.53). Catalysed by cAMP-specific phosphodiesterase 4: PDE4A (100012755), PDE4C (100014218), PDE4D (100032166), PDE4B (100030953); cGMP-inhibited 3',5'-cyclic phosphodiesterase B: PDE3B (100029160); dual 3',5'-cyclic-AMP and -GMP phosphodiesterase 11: PDE11A (100026785); calcium/calmodulin-dependent 3',5'-cyclic nucleotide phosphodiesterase: PDE1A (100027573), PDE1C (100019026); cGMP-dependent 3',5'-cyclic phosphodiesterase: PDE2A (100014975); high affinity cAMP-specific 3',5'-cyclic phosphodiesterase 7: PDE7A (100029397), PDE7B (100031447); high affinity cAMP-specific and IBMX-insensitive 3',5'-cyclic phosphodiesterase 8: PDE8B (100020085), PDE8A (100010222); cAMP and cAMP-inhibited cGMP 3',5'-cyclic phosphodiesterase 10: PDE10A (100032566); cGMP-inhibited 3',5'-cyclic phosphodiesterase A: PDE3A (100011746).
  GMP => IMP. IMP + Ammonia + NADP+ <=> GMP + NADPH + H+ (R01134, EC 1.7.1.7). Catalysed by GMP reductase: GMPR (100025714), GMPR2 (100030802).
  Guanine => GMP. GMP + Diphosphate <=> Guanine + 5-Phospho-alpha-D-ribose 1-diphosphate (R01229, EC 2.4.2.8). Catalysed by hypoxanthine phosphoribosyltransferase: HPRT1, 103092060.
  GDP => GMP. GDP + H2O <=> GMP + Orthophosphate (R00328, EC 3.6.1.5, 3.6.1.6). Catalysed by apyrase: ENTPD8, ENTPD3, ENTPD1; ectonucleoside triphosphate diphosphohydrolase 5/6: ENTPD6 (100033226), ENTPD5 (100024118); soluble calcium-activated nucleotidase 1: CANT1 (100026552); ectonucleoside triphosphate diphosphohydrolase 4: ENTPD4 (100021277).
  dGTP => dGMP. dGTP + H2O <=> dGMP + Diphosphate (R01855, EC 3.6.1.-). Catalysed by XTP/dITP diphosphohydrolase: ITPA (100026846).
  dGMP <=> Deoxyguanosine. dGMP + H2O <=> Deoxyguanosine + Orthophosphate (R01968, EC 3.1.3.5, 3.1.3.89). Catalysed by 5'-nucleotidase: NT5C1A, NT5C2, NT5M, NT5C1B, NT5C, 100032364, NT5DC4; 5'-deoxynucleotidase: HDDC2; 5'-nucleotidase: NT5E.
  Deoxyguanosine <=> dGMP. ATP + Deoxyguanosine <=> ADP + dGMP (R01967, EC 2.7.1.113). Catalysed by deoxycitidine/deoxyadenosine/deoxyguanosine kinase: DCK; deoxyguanosine kinase: DGUOK (100023732).
  dGMP <=> dGDP. ATP + dGMP <=> ADP + dGDP (R02090, EC 2.7.4.8). Catalysed by guanylate kinase: GUK1.
  N6-Succino-2-amino-2'-deoxyadenylate => dZMP. N6-Succino-2-amino-2'-deoxyadenylate <=> dZMP + Fumarate (R12851, EC 4.3.2.2). Catalysed by adenylosuccinate lyase: ADSL.
  dZMP => dZDP. dZMP + ATP <=> dZDP + ADP (R12852, EC 2.7.4.8). Catalysed by guanylate kinase: GUK1.
  dZDP => dZTP. dZDP + ATP <=> dZTP + ADP (R12853, EC 2.7.4.6). Catalysed by nucleoside-diphosphate kinase: NME3, NME7, NME2, NME1, NME6, NME4.
  Deoxyguanosine <=> Guanine. Deoxyguanosine + Orthophosphate <=> Guanine + 2-Deoxy-D-ribose 1-phosphate (R01969, EC 2.4.2.1). Catalysed by purine-nucleoside phosphorylase: 100014324, PNP.
  GTP => GDP. GTP + H2O <=> GDP + Orthophosphate (R00335, EC 3.6.1.5). Catalysed by apyrase: ENTPD8, ENTPD3, ENTPD1.
  GTP => GMP. GTP + H2O <=> GMP + Diphosphate (R00426, EC 3.6.1.9). Catalysed by ectonucleotide pyrophosphatase/phosphodiesterase family member 1/3: ENPP1, ENPP3.
  Guanosine 3'-diphosphate 5'-triphosphate <=> Guanosine 3',5'-bis(diphosphate). Guanosine 3'-diphosphate 5'-triphosphate + H2O <=> Guanosine 3',5'-bis(diphosphate) + Orthophosphate (R03409, EC 3.6.1.11). Catalysed by exopolyphosphatase: PRUNE1 (100017806).
  Guanosine 3',5'-bis(diphosphate) <=> GDP. Guanosine 3',5'-bis(diphosphate) + H2O <=> GDP + Diphosphate (R00336, EC 3.1.7.2). Catalysed by guanosine-3',5'-bis(diphosphate) 3'-pyrophosphohydrolase: HDDC3 (100014823).
  GTP => 3',5'-Cyclic GMP. GTP <=> 3',5'-Cyclic GMP + Diphosphate (R00434, EC 4.6.1.1, 4.6.1.2). Catalysed by adenylate cyclase 1: ADCY1; adenylate cyclase 2: ADCY2; adenylate cyclase 3: ADCY3; adenylate cyclase 4: ADCY4; adenylate cyclase 5: ADCY5; adenylate cyclase 7: ADCY7; adenylate cyclase 8: ADCY8; adenylate cyclase 9: ADCY9; adenylate cyclase 10: ADCY10; guanylate cyclase soluble subunit alpha: GUCY1A1 (100017038), GUCY1A2 (100027037); guanylate cyclase soluble subunit beta: 100028289, GUCY1B1 (100024008); heat-stable enterotoxin receptor: GUCY2C (100016988); guanylate cyclase 2D/E: GUCY2D (100014788), 100028110; atrial natriuretic peptide receptor 1: NPR1 (100019736); atrial natriuretic peptide receptor 2: NPR2 (100020156), 100024379; guanylate cyclase 2G: 100027754.
  3',5'-Cyclic GMP => GMP. 3',5'-Cyclic GMP + H2O <=> GMP (R01234, EC 3.1.4.17, 3.1.4.35). Catalysed by rod cGMP-specific 3',5'-cyclic phosphodiesterase subunit alpha: PDE6A (100028818); cGMP-inhibited 3',5'-cyclic phosphodiesterase B: PDE3B; dual 3',5'-cyclic-AMP and -GMP phosphodiesterase 11: PDE11A; calcium/calmodulin-dependent 3',5'-cyclic nucleotide phosphodiesterase: PDE1A, PDE1C; rod cGMP-specific 3',5'-cyclic phosphodiesterase subunit beta: PDE6B (100018608); cone cGMP-specific 3',5'-cyclic phosphodiesterase subunit alpha': PDE6C (100023714); retinal rod rhodopsin-sensitive cGMP 3',5'-cyclic phosphodiesterase subunit delta: PDE6D (100021852); retinal rod rhodopsin-sensitive cGMP 3',5'-cyclic phosphodiesterase subunit gamma: PDE6G (100025770); retinal cone rhodopsin-sensitive cGMP 3',5'-cyclic phosphodiesterase subunit gamma: PDE6H (100011684); high affinity cGMP-specific 3',5'-cyclic phosphodiesterase 9: PDE9A (100024005); cGMP-specific 3',5'-cyclic phosphodiesterase: PDE5A (100018314); cGMP-dependent 3',5'-cyclic phosphodiesterase: PDE2A; cAMP and cAMP-inhibited cGMP 3',5'-cyclic phosphodiesterase 10: PDE10A; cGMP-inhibited 3',5'-cyclic phosphodiesterase A: PDE3A.
  GTP => P1,P4-Bis(5'-guanosyl) tetraphosphate. P1,P4-Bis(5'-guanosyl) tetraphosphate + H2O <=> GTP + GMP (R01232, EC 3.6.1.17). Catalysed by bis(5'-nucleosidyl)-tetraphosphatase: NUDT2.
  P1,P3-Bis(5'-adenosyl) triphosphate => ADP. P1,P3-Bis(5'-adenosyl) triphosphate + H2O <=> ADP + AMP (R00187, EC 3.6.1.29). Catalysed by bis(5'-adenosyl)-triphosphatase: FHIT (100016692); ectonucleotide pyrophosphatase/phosphodiesterase family member 4: ENPP4 (100012154).
  ITP => IDP. ITP + H2O <=> IDP + Orthophosphate (R00719, EC 3.6.1.5). Catalysed by apyrase: ENTPD8, ENTPD3, ENTPD1.
  IDP <=> ITP. ATP + IDP <=> ADP + ITP (R00722, EC 2.7.4.6). Catalysed by nucleoside-diphosphate kinase: NME3, NME7, NME2, NME1, NME6, NME4; adenylate/nucleoside-diphosphate kinase: AK9.
  ITP => IMP. ITP + H2O <=> IMP + Diphosphate (R00720, EC 3.6.1.66). Catalysed by XTP/dITP diphosphohydrolase: ITPA.
  IDP => IMP. IDP + H2O <=> IMP + Orthophosphate (R00961, EC 3.6.1.5, 3.6.1.6, 3.6.1.64). Catalysed by apyrase: ENTPD8, ENTPD3, ENTPD1; ectonucleoside triphosphate diphosphohydrolase 5/6: ENTPD6, ENTPD5; soluble calcium-activated nucleotidase 1: CANT1; ectonucleoside triphosphate diphosphohydrolase 4: ENTPD4; U8 snoRNA-decapping enzyme: NUDT16 (100029401).
  ADP-ribose => D-Ribose 5-phosphate. ADP-ribose + H2O <=> AMP + D-Ribose 5-phosphate (R01054, EC 3.6.1.13, 3.6.1.53). Catalysed by manganese-dependent ADP-ribose/CDP-alcohol diphosphatase: ADPRM (100031391); ADP-ribose diphosphatase / 8-oxo-dGDP phosphatase / ADP-D-ribose pyrophosphorylase: NUDT5 (100013664); ADP-ribose diphosphatase: NUDT9 (100016868).
  alpha-D-Ribose 1-phosphate <=> D-Ribose 5-phosphate (R01057, EC 5.4.2.2, 5.4.2.7). Catalysed by phosphoglucomutase: PGM1 (100031421); phosphoglucomutase / phosphopentomutase: 100027227, PGM2 (100022672).
  P1,P4-Bis(5'-xanthosyl) tetraphosphate => XTP. P1,P4-Bis(5'-xanthosyl) tetraphosphate + H2O <=> XTP + Xanthosine 5'-phosphate (R02805, EC 3.6.1.17). Catalysed by bis(5'-nucleosidyl)-tetraphosphatase: NUDT2.
  XTP => Xanthosine 5'-phosphate. XTP + H2O <=> Xanthosine 5'-phosphate + Diphosphate (R02720, EC 3.6.1.66). Catalysed by XTP/dITP diphosphohydrolase: ITPA.
  dIDP <=> dITP. ATP + dIDP <=> ADP + dITP (R03530, EC 2.7.4.6). Catalysed by nucleoside-diphosphate kinase: NME3, NME7, NME2, NME1, NME6, NME4; adenylate/nucleoside-diphosphate kinase: AK9.
  dITP => 2'-Deoxyinosine 5'-phosphate. dITP + H2O <=> 2'-Deoxyinosine 5'-phosphate + Diphosphate (R03531, EC 3.6.1.66). Catalysed by XTP/dITP diphosphohydrolase: ITPA.
  dIDP => 2'-Deoxyinosine 5'-phosphate. dIDP + H2O <=> 2'-Deoxyinosine 5'-phosphate + Orthophosphate (R10235, EC 3.6.1.64). Catalysed by U8 snoRNA-decapping enzyme: NUDT16.
  Sulfate => Adenylyl sulfate. ATP + Sulfate <=> Diphosphate + Adenylyl sulfate (R00529, EC 2.7.7.4). Catalysed by 3'-phosphoadenosine 5'-phosphosulfate synthase: PAPSS2 (100022288), PAPSS1 (100012218).
  Adenylyl sulfate => 3'-Phosphoadenylyl sulfate. ATP + Adenylyl sulfate <=> ADP + 3'-Phosphoadenylyl sulfate (R00509, EC 2.7.1.25). Catalysed by 3'-phosphoadenosine 5'-phosphosulfate synthase: PAPSS2, PAPSS1.

Compounds on the reference map, across all species
ATP; ADP; CO2; Ammonia; AMP; GDP; Glycine; DNA; GTP; RNA; Glyoxylate; 3'-Phosphoadenylyl sulfate; Adenosine 3',5'-bisphosphate; Sulfate; L-Glutamine; ITP; Urea; IDP; D-Ribose 5-phosphate; 5-Phospho-alpha-D-ribose 1-diphosphate; IMP; dATP; GMP; Adenine; Carbamoyl phosphate; dADP; Oxalate; Adenosine; Adenylyl sulfate; Guanine; Hypoxanthine; dGTP; HCO3-; Inosine; ADP-ribose; Deoxyguanosine; dAMP; dGDP; dGMP; Urate; Xanthine; Guanosine; Allantoate; Deoxyadenosine; 3',5'-Cyclic AMP; (S)-Ureidoglycolate; alpha-D-Ribose 1-phosphate; Xanthosine 5'-phosphate; XTP; Oxalureate; 3',5'-Cyclic GMP; Guanosine 3',5'-bis(diphosphate); P1,P4-Bis(5'-adenosyl)tetraphosphate; P1,P4-Bis(5'-guanosyl) tetraphosphate; dIDP; dITP; 3'-AMP; Oxamate; Xanthosine; (S)-Ureidoglycine; (R)(-)-Allantoin; (S)-Allantoin; 2',3'-Cyclic AMP; N-Formiminoglycine; 5-Phosphoribosylamine; Aminoimidazole ribotide; Adenosine tetraphosphate; Inosine 5'-tetraphosphate; N6-(1,2-Dicarboxyethyl)-AMP; 5'-Phosphoribosylglycinamide; 5-Amino-4-imidazolecarboxyamide; 5'-Phosphoribosyl-N-formylglycinamide; P1,P4-Bis(5'-xanthosyl) tetraphosphate; Guanosine 3'-diphosphate 5'-triphosphate; 2-(Formamido)-N1-(5'-phosphoribosyl)acetamidine; 1-(5'-Phosphoribosyl)-5-amino-4-imidazolecarboxamide; 1-(5'-Phosphoribosyl)-5-formamido-4-imidazolecarboxamide; 1-(5-Phospho-D-ribosyl)-5-amino-4-imidazolecarboxylate; 1-(5'-Phosphoribosyl)-5-amino-4-(N-succinocarboxamide)-imidazole; 5-Aminoimidazole; Deoxyinosine; Urate-3-ribonucleoside; 5-Ureido-4-imidazole carboxylate; 5-Amino-4-imidazole carboxylate; Acetyl adenylate; Guanosine 3'-phosphate; 2',3'-Cyclic GMP; Imidazolone; 2'-Deoxyinosine 5'-phosphate; P1,P3-Bis(5'-adenosyl) triphosphate; 5'-Benzoylphosphoadenosine; 5'-Butyrylphosphoinosine; 5-Hydroxyisourate; 5-Hydroxy-2-oxo-4-ureido-2,5-dihydro-1H-imidazole-5-carboxylate; 5-Carboxyamino-1-(5-phospho-D-ribosyl)imidazole; N6-Succino-2-amino-2'-deoxyadenylate; dZMP; dZDP; dZTP; 8-Hydroxyadenine; 2,8-Dihydroxyadenine

Name of this pathway: Purine metabolism - Monodelphis domestica (gray short-tailed opossum)
KEGG pathway mdo00230
Class: Metabolism > Nucleotide metabolism

Modules complete in this genome
  De novo purine biosynthesis, PRPP + glutamine => IMP (M00048)
  Adenine ribonucleotide biosynthesis, IMP => ADP,ATP (M00049)
  Guanine ribonucleotide biosynthesis, IMP => GDP,GTP (M00050)
  Deoxyribonucleotide biosynthesis, ADP/GDP/CDP/UDP => dATP/dGTP/dCTP/dUTP (M00053)
  PRPP biosynthesis, ribose-5P => PRPP (M00005)
  Purine degradation, xanthine => urea (M00546)
  Guanine ribonucleotide degradation, GMP => Urate (M00959)
  Adenine ribonucleotide degradation, AMP => Urate (M00958)

Related pathways
  Pentose phosphate pathway; Arginine biosynthesis; Alanine, aspartate and glutamate metabolism; Glycine, serine and threonine metabolism; Histidine metabolism; Glyoxylate and dicarboxylate metabolism; Thiamine metabolism; Riboflavin metabolism; Folate biosynthesis
